Fatty acid degradation - Novibacillus thermophilus
KEGG pathway ntr00071
Organism: Novibacillus thermophilus (Prokaryotes > Bacteria > Bacilli > Novibacillus)
Projected from a reference pathway through KEGG orthologs, so not all of it need apply to this organism.
Class: Metabolism > Lipid metabolism

[Reactions]
- trans-Hexadec-2-enoyl-CoA <=> (S)-3-Hydroxyhexadecanoyl-CoA. (S)-3-Hydroxyhexadecanoyl-CoA <=> trans-Hexadec-2-enoyl-CoA + H2O (R04738, EC 4.2.1.17). Catalysed by enoyl-CoA hydratase: B0W44_03180.
- (S)-3-Hydroxyhexadecanoyl-CoA <=> 3-Oxopalmitoyl-CoA. (S)-3-Hydroxyhexadecanoyl-CoA + NAD+ <=> 3-Oxopalmitoyl-CoA + NADH + H+ (R04737, EC 1.1.1.35). Catalysed by 3-hydroxyacyl-CoA dehydrogenase: B0W44_08495.
- trans-Tetradec-2-enoyl-CoA <=> (S)-3-Hydroxytetradecanoyl-CoA. (S)-3-Hydroxytetradecanoyl-CoA <=> trans-Tetradec-2-enoyl-CoA + H2O (R04740, EC 4.2.1.17). Catalysed by enoyl-CoA hydratase: B0W44_03180.
- (S)-3-Hydroxytetradecanoyl-CoA <=> 3-Oxotetradecanoyl-CoA. (S)-3-Hydroxytetradecanoyl-CoA + NAD+ <=> 3-Oxotetradecanoyl-CoA + NADH (R04739, EC 1.1.1.35). Catalysed by 3-hydroxyacyl-CoA dehydrogenase: B0W44_08495.
- 2-trans-Dodecenoyl-CoA <=> (S)-3-Hydroxydodecanoyl-CoA. (S)-3-Hydroxydodecanoyl-CoA <=> 2-trans-Dodecenoyl-CoA + H2O (R04170, EC 4.2.1.17). Catalysed by enoyl-CoA hydratase: B0W44_03180.
- (S)-3-Hydroxydodecanoyl-CoA <=> 3-Oxododecanoyl-CoA. (S)-3-Hydroxydodecanoyl-CoA + NAD+ <=> 3-Oxododecanoyl-CoA + NADH + H+ (R04741, EC 1.1.1.35). Catalysed by 3-hydroxyacyl-CoA dehydrogenase: B0W44_08495.
- trans-Dec-2-enoyl-CoA <=> (S)-Hydroxydecanoyl-CoA. (S)-Hydroxydecanoyl-CoA <=> trans-Dec-2-enoyl-CoA + H2O (R04744, EC 4.2.1.17). Catalysed by enoyl-CoA hydratase: B0W44_03180.
- (S)-Hydroxydecanoyl-CoA <=> 3-Oxodecanoyl-CoA. (S)-Hydroxydecanoyl-CoA + NAD+ <=> 3-Oxodecanoyl-CoA + NADH + H+ (R04743, EC 1.1.1.35). Catalysed by 3-hydroxyacyl-CoA dehydrogenase: B0W44_08495.
- trans-Oct-2-enoyl-CoA <=> (S)-3-Hydroxyoctanoyl-CoA. (S)-3-Hydroxyoctanoyl-CoA <=> trans-Oct-2-enoyl-CoA + H2O (R04746, EC 4.2.1.17). Catalysed by enoyl-CoA hydratase: B0W44_03180.
- (S)-3-Hydroxyoctanoyl-CoA <=> 3-Oxooctanoyl-CoA. (S)-3-Hydroxyoctanoyl-CoA + NAD+ <=> 3-Oxooctanoyl-CoA + NADH + H+ (R04745, EC 1.1.1.35). Catalysed by 3-hydroxyacyl-CoA dehydrogenase: B0W44_08495.
- Hexanoyl-CoA => trans-Hex-2-enoyl-CoA. Hexanoyl-CoA + FAD <=> trans-Hex-2-enoyl-CoA + FADH2 (R04751, EC 1.3.8.1). Catalysed by butyryl-CoA dehydrogenase: B0W44_17175.
- (S)-Hydroxyhexanoyl-CoA <=> 3-Oxohexanoyl-CoA. (S)-Hydroxyhexanoyl-CoA + NAD+ <=> 3-Oxohexanoyl-CoA + NADH + H+ (R04748, EC 1.1.1.35). Catalysed by 3-hydroxyacyl-CoA dehydrogenase: B0W44_08495.
- 3-Oxohexanoyl-CoA <=> Butanoyl-CoA + Acetyl-CoA. Acetyl-CoA + Butanoyl-CoA <=> CoA + 3-Oxohexanoyl-CoA (R01177, EC 2.3.1.9). Catalysed by acetyl-CoA C-acetyltransferase: B0W44_17190, B0W44_11695, B0W44_16670.
- Butanoyl-CoA => Crotonoyl-CoA. Butanoyl-CoA + FAD <=> FADH2 + Crotonoyl-CoA (R01175, EC 1.3.8.1). Catalysed by butyryl-CoA dehydrogenase: B0W44_17175.
- Crotonoyl-CoA <=> (S)-3-Hydroxybutanoyl-CoA. (S)-3-Hydroxybutanoyl-CoA <=> Crotonoyl-CoA + H2O (R03026, EC 4.2.1.17). Catalysed by enoyl-CoA hydratase: B0W44_03180.
- (S)-3-Hydroxybutanoyl-CoA <=> Acetoacetyl-CoA. (S)-3-Hydroxybutanoyl-CoA + NAD+ <=> Acetoacetyl-CoA + NADH + H+ (R01975, EC 1.1.1.35). Catalysed by 3-hydroxyacyl-CoA dehydrogenase: B0W44_08495.
- Acetoacetyl-CoA <=> Acetyl-CoA. 2 Acetyl-CoA <=> CoA + Acetoacetyl-CoA (R00238, EC 2.3.1.9). Catalysed by acetyl-CoA C-acetyltransferase: B0W44_17190, B0W44_11695, B0W44_16670.
- Hexadecanoic acid <=> Palmitoyl-CoA. ATP + Hexadecanoic acid + CoA <=> AMP + Palmitoyl-CoA + Diphosphate (R01280, EC 6.2.1.3). Catalysed by long-chain-fatty-acid---CoA ligase: B0W44_03170.

[Modules complete in this genome]
- beta-Oxidation, acyl-CoA synthesis (M00086)
